Cellular respiration > oxidative phosphorylation > ATP synthase complex > membrane MF0 subcomplex > subunit d
Durio zibethinus, MapMan bin assignment (PLAZA 5.0)

Identifier: 2.4.6.1.4
Parent bin: Cellular respiration > oxidative phosphorylation > ATP synthase complex > membrane MF0 subcomplex

Genes assigned to this bin (3):
- Duzib106G0636
- Duzib114G1009
- Duzib128G1750
